FAD biosynthesis in Kocuria palustris PEL

Class: Cofactor biosynthesis. Proteins placed by automatic annotation (unreviewed entries).

Sub-pathway: FAD from FMN
Step 1 of 1: FAD synthase (EC 2.7.7.2); riboflavin kinase (EC 2.7.1.26). Genes: C884_02426 (M2YDY3)
  FMN + ATP + H(+) = FAD + diphosphate [RHEA:17237]
  riboflavin + ATP = FMN + ADP + H(+) [RHEA:14357]
